EMBL GEMs Bacillus alkalitelluris DSM 16976: Glycolysis / Gluconeogenesis
Organism: Bacillus alkalitelluris DSM 16976
19 reactions and 28 genes.
The model file names no subsystems; reactions are grouped by the subsystem or pathway that their identifiers have in BiGG, VMH, KEGG or MetaCyc, so a group may be only a fragment of its pathway.

1. Alcohol dehydrogenase (ethanol, NADP), EC 1.1.1.1, 1.1.1.184, 1.1.1.2
   Ethanol + Nicotinamide adenine dinucleotide phosphate ⇌ Acetaldehyde + H+ + Nicotinamide adenine dinucleotide phosphate - reduced  (cytosol)
   Genes: WP_078547949.1

2. Enolase, EC 4.2.1.11
   D-Glycerate 2-phosphate ⇌ H2O + Phosphoenolpyruvate  (cytosol)
   Genes: WP_078543973.1

3. Pyruvate kinase, EC 2.7.1.40
   ADP + H+ + Phosphoenolpyruvate → ATP + Pyruvate  (cytosol)
   Genes: WP_078545133.1

4. L-lactate dehydrogenase, EC 1.1.1.27
   L-Lactate + Nicotinamide adenine dinucleotide ⇌ H+ + Nicotinamide adenine dinucleotide - reduced + Pyruvate  (cytosol)
   Genes: WP_078545664.1

5. Pyruvate dehydrogenase, EC 2.3.1.12
   Coenzyme A + Nicotinamide adenine dinucleotide + Pyruvate → Acetyl-CoA + CO2 + Nicotinamide adenine dinucleotide - reduced  (cytosol)
   Genes: WP_078547408.1 and WP_078547410.1 and WP_078547411.1 and WP_078547413.1

6. Glycine-cleavage complex, EC 1.8.1.4
   Nicotinamide adenine dinucleotide + Dihydrolipolprotein → H+ + Nicotinamide adenine dinucleotide - reduced + Lipoylprotein  (cytosol)

7. Phosphoglycerate mutase, EC 5.4.2.12
   D-Glycerate 2-phosphate ⇌ 3-Phospho-D-glycerate  (cytosol)
   Genes: WP_078543295.1 or WP_078544889.1

8. Fructose-bisphosphate aldolase, EC 4.1.2.13
   D-Fructose 1,6-bisphosphate ⇌ Dihydroxyacetone phosphate + Glyceraldehyde 3-phosphate  (cytosol)
   Genes: WP_078543404.1 or WP_078549551.1

9. Triose-phosphate isomerase, EC 5.3.1.1
   Dihydroxyacetone phosphate ⇌ Glyceraldehyde 3-phosphate  (cytosol)
   Genes: WP_078543970.1

10. Glyceraldehyde-3-phosphate dehydrogenase, EC 1.2.1.59
   Glyceraldehyde 3-phosphate + Nicotinamide adenine dinucleotide + Phosphate ⇌ 3-Phospho-D-glyceroyl phosphate + H+ + Nicotinamide adenine dinucleotide - reduced  (cytosol)
   Genes: WP_078543966.1

11. Glyceraldehyde-3-phosphate dehydrogenase (NAD(P)+) (phosphorylating), EC 1.2.1.59
   3-Phospho-D-glyceroyl phosphate + H+ + Nicotinamide adenine dinucleotide phosphate - reduced → Glyceraldehyde 3-phosphate + Nicotinamide adenine dinucleotide phosphate + Phosphate  (cytosol)
   Genes: WP_078545167.1

12. Fructose-bisphosphatase, EC 3.1.3.11
   D-Fructose 1,6-bisphosphate + H2O → D-Fructose 6-phosphate + Phosphate  (cytosol)
   Genes: WP_078549468.1

13. Phosphofructokinase, EC 2.7.1.11
   ATP + D-Fructose 6-phosphate → ADP + D-Fructose 1,6-bisphosphate + H+  (cytosol)
   Genes: WP_078545131.1 or WP_078549368.1

14. Glucose-6-phosphate isomerase, EC 5.3.1.9
   D-Glucose 6-phosphate ⇌ D-Fructose 6-phosphate  (cytosol)
   Genes: WP_078544298.1

15. Glucose-6-phosphate phosphatase, EC 3.1.3.9
   D-Glucose 6-phosphate + H2O → D-Glucose + Phosphate  (cytosol)
   Genes: WP_078550736.1

16. Hexokinase (D-glucose:ATP), EC 2.7.1.2
   ATP + D-Glucose → ADP + D-Glucose 6-phosphate + H+  (cytosol)
   Genes: WP_078543779.1 or WP_078544945.1 or WP_078545675.1

17. Glycogen phosphorylase
   Glycogen + Phosphate → D-Glucose 1-phosphate  (cytosol)
   Genes: WP_078544364.1

18. Glucose-1-phosphate adenylyltransferase, EC 2.7.7.27
   ATP + D-Glucose 1-phosphate + H+ → ADPglucose + Diphosphate  (cytosol)
   Genes: WP_078544359.1 or WP_078544361.1

19. Glycogen synthase (ADPGlc), EC 2.4.1.21
   ADPglucose → ADP + Glycogen + H+  (cytosol)
   Genes: WP_078544362.1 or WP_078546123.1